Clusters of the STRING functional association network
Organism: Aquifex aeolicus VF5
Each line gives the genes, then the name.

fabH, accA, accB, pycB, pycA, fabI, aq_159, bioW, accC1, bioA, fabG, fabF, accD, bioD, birA, bioF, fabD, bioB -> Biotin metabolism, and Fatty acid metabolism
fabH, accA, accB, pycB, pycA, fabI, accC1, fabG, fabF, accD, birA, fabD -> Fatty acid metabolism, and Pyruvate
fabH, fabI, fabG, fabF, fabD -> Fatty acid synthase activity
bioW, bioA, bioD, bioF, bioB -> Biotin biosynthesis
dhaT, cstA, adh1, aldH1, acs, acs-2 -> Mixed, incl. acetate-CoA ligase activity, and GroES-like superfamily
plsX, aq_1239, adh2, aq_1241, mutS2, aq_1244, cds, spsI, tagD2, aq_1480, gspA, aq_1763, lsp, pgsA1, aq_314, plsY, aq_678, acpS, aq_814, lnt, pgsA2 -> Mixed, incl. Glycerophospholipid metabolism, and Phosphotransferase activity, for other substituted phosphate groups
plsX, spsI, tagD2, gspA, aq_1763, lsp, plsY, aq_678, acpS, aq_814, lnt -> Mixed, incl. Phospholipid metabolism, and Inositol phosphate metabolism
plsX, spsI, aq_1763, lsp, lnt -> Inositol phosphate metabolism, and Lipoprotein metabolic process
rplC, rplB, rpsS, rpsC, rplP -> Mixed, incl. K Homology domain, type 2, and Cytoplasmic translation
aq_1239, adh2, aq_1241, mutS2, aq_1244, cds, aq_1480, pgsA1, aq_314, pgsA2 -> Glycerophospholipid metabolism, and Fatty acid degradation
aq_1239, adh2, aq_1241, mutS2, aq_1244 -> Mixed, incl. Fatty acid degradation, and DNA mismatch repair MutS family
cds, aq_1480, pgsA1, aq_314, pgsA2 -> Glycerophospholipid metabolism
tgt, pdxJ, rsmE, ksgA, era1, queE, aspC2, dksA, floX, pepA, prmA, queD, aq_342, mtaB, queH, aq_740, exsB, aq_848, rimO, aq_850, corA, pdxA, aq_853, aq_854, aq_855, queA, queF -> Mixed, incl. Queuosine metabolic process, and Pyridoxine biosynthesis
tgt, pdxJ, ksgA, era1, queE, queD, mtaB, queH, exsB, aq_848, rimO, aq_850, corA, pdxA, aq_853, aq_854, aq_855, queA, queF -> Mixed, incl. Queuosine metabolic process, and Pyridoxine biosynthesis
queE, queD, exsB, aq_848, aq_853, queF -> Queuosine metabolic process
rimO, aq_850, corA, aq_854, aq_855 -> Mixed, incl. Tetratricopeptide repeat, and Universal stress protein A family
rsmE, aspC2, dksA, floX, pepA, prmA -> Mixed, incl. Aminopeptidase, and Zinc finger, DksA/TraR C4-type
nsd, rodA, mraY, galE, aq_1072, czcD, aq_1075, aq_1078, aq_1079, aq_1080, rfbD, abcT4, abcT3, mtfA, ftsW, murG, pbpA1, murA, murC, galF, murE, alr, rsmH, murD, bacA, aq_2196, aq_2197, lgt, aq_271, glmS, murI, pmu, aq_503, otnA, otnA-2, aq_506, aq_507, murB2, mtfB, mtfC, spsK, rfe, murB1, ddlA, aq_522, ftsA, ftsZ, pbpA2, recN, glmU, mrcA, murF, mreB, aq_847, minD2, minC -> Mixed, incl. Regulation of cell shape, and Nucleotide-sugar metabolic process
rodA, mraY, ftsW, murG, pbpA1, murA, murC, murE, alr, rsmH, murD, bacA, aq_2196, aq_2197, lgt, aq_271, murI, murB2, murB1, ddlA, ftsA, ftsZ, pbpA2, recN, mrcA, murF, mreB, aq_847, minD2, minC -> Regulation of cell shape, and Cytokinesis
rodA, mraY, ftsW, murG, pbpA1, murA, murC, murE, alr, rsmH, murD, murI, murB2, murB1, ddlA, ftsA, ftsZ, pbpA2, recN, mrcA, murF, mreB, aq_847, minD2, minC -> Regulation of cell shape, and Cytokinesis
rodA, mraY, ftsW, murG, pbpA1, murA, murC, murE, rsmH, murD, murB2, murB1, ddlA, ftsA, ftsZ, pbpA2, mrcA, murF -> Peptidoglycan biosynthesis, and Cell division site
mraY, murG, murA, murC, murE, murD, murB2, murB1, ddlA, murF -> Cell shape
mraY, murG, murE, murD, murF -> Mur ligase, C-terminal, and Vancomycin resistance
rplQ, rpsD, rpsK, rpsM, rpmJ -> Mixed, incl. Positive regulation of translation, and Small ribosomal subunit rRNA binding
rodA, ftsW, pbpA1, pbpA2, mrcA -> Penicillin binding, and Cell cycle protein
nsd, galE, aq_1079, aq_1080, rfbD, abcT4, abcT3, mtfA, galF, glmS, pmu, aq_503, otnA, otnA-2, aq_506, aq_507, mtfB, mtfC, spsK, rfe, aq_522, glmU -> Mixed, incl. O-Antigen nucleotide sugar biosynthesis, and Glycosyl transferases group 1
nsd, galE, aq_1079, aq_1080, rfbD, abcT4, abcT3, mtfA, galF, glmS, mtfB, mtfC, spsK, rfe, aq_522, glmU -> Mixed, incl. O-Antigen nucleotide sugar biosynthesis, and Glycosyl transferases group 1
aq_1079, aq_1080, abcT4, abcT3, mtfA, mtfB, mtfC, spsK, rfe, aq_522 -> Mixed, incl. Glycosyl transferases group 1, and Glycosyl transferase family 4
aq_1079, aq_1080, abcT4, abcT3, mtfA -> Glycosyl transferases group 1, and Lipopolysaccharide transport
mtfB, mtfC, spsK, rfe, aq_522 -> Glycosyl transferases group 1, and Glycosyl transferase family 4
nsd, galE, rfbD, galF, glmS, glmU -> O-Antigen nucleotide sugar biosynthesis
pmu, aq_503, otnA, otnA-2, aq_506 -> SLBB domain, and Phosphopentomutase activity
rpsJ, rpsF, rpsP, rpsE, rpsI, rpsB, rpsO -> Small ribosomal subunit
cyc, petB, petA, aq_1253, mpp, nuoA2, nuoB, nuoD2, nuoH1, nuoI1, nuoJ1, nuoK1, nuoL1, nuoM1, nuoN1, cydA, cydB, nueM, aq_1369, rlpA1, nuoH2, nuoH3, nuoI2, nuoJ2, nuoK2, nuoL3, nuoM2, nuoN2, nuoA1, aq_1386, arsR, aq_1388, ctaA, ctaB, aq_155, acpP, aq_1806, aq_1854, coxC, coxB, coxB2, coxA1, coxA2, aq_2194, ymxG, soxF, sodC2, nuoG, nuoD1, nuoF, nuoE, aq_622, arsA1, aq_684, arsC, mrp, nuoL2, aq_917, aq_918, aq_919 -> Mixed, incl. Oxidative phosphorylation, and Heme
cyc, petB, petA, aq_1253, mpp, nuoA2, nuoB, nuoD2, nuoH1, nuoI1, nuoJ1, nuoK1, nuoL1, nuoM1, nuoN1, cydA, cydB, nueM, nuoH2, nuoH3, nuoI2, nuoJ2, nuoK2, nuoL3, nuoM2, nuoN2, nuoA1, ctaA, ctaB, aq_155, acpP, aq_1806, aq_1854, coxC, coxB, coxB2, coxA1, coxA2, aq_2194, ymxG, soxF, sodC2, nuoG, nuoD1, nuoF, nuoE, aq_622, mrp, nuoL2, aq_917, aq_918, aq_919 -> Oxidative phosphorylation, and Heme
cyc, petB, petA, aq_1253, mpp, nuoA2, nuoB, nuoD2, nuoH1, nuoI1, nuoJ1, nuoK1, nuoL1, nuoM1, nuoN1, cydA, cydB, nueM, nuoH2, nuoH3, nuoI2, nuoJ2, nuoK2, nuoL3, nuoM2, nuoN2, nuoA1, ctaA, ctaB, aq_155, acpP, aq_1806, coxC, coxB, coxB2, coxA1, coxA2, aq_2194, ymxG, soxF, nuoG, nuoD1, nuoF, nuoE, aq_622, mrp, nuoL2 -> Oxidative phosphorylation, and Peptidase M16, C-terminal
cyc, petB, petA, aq_1253, mpp, nuoA2, nuoB, nuoH1, nuoI1, nuoJ1, nuoK1, nuoL1, nuoM1, nuoN1, nueM, nuoH2, nuoH3, nuoI2, nuoJ2, nuoK2, nuoL3, nuoM2, nuoN2, nuoA1, aq_155, acpP, aq_1806, coxC, coxB, coxB2, coxA1, coxA2, aq_2194, ymxG, soxF, nuoG, nuoD1, nuoF, nuoE, nuoL2 -> Oxidoreduction-driven active transmembrane transporter activity, and NADH dehydrogenase
nuoA2, nuoB, nuoH1, nuoI1, nuoJ1, nuoK1, nuoL1, nuoM1, nuoN1, nuoH2, nuoH3, nuoI2, nuoJ2, nuoK2, nuoL3, nuoM2, nuoN2, nuoA1, nuoG, nuoD1, nuoF, nuoE, nuoL2 -> NADH dehydrogenase activity
nuoA2, nuoB, nuoH1, nuoI1, nuoJ1, nuoK1, nuoL1, nuoM1, nuoN1, nuoG, nuoF, nuoE -> Quinone binding
nuoA2, nuoH1, nuoJ1, nuoK1, nuoL1, nuoM1, nuoN1 -> NADH dehydrogenase (ubiquinone) activity
